AGORA2 Clostridium aerotolerans DSM 5434: Methionine and cysteine metabolism
Organism: Clostridium aerotolerans DSM 5434
21 reactions and 20 genes.

1. Adenosylhomocysteinase, EC 3.3.1.1
   S-Adenosyl-L-homocysteine + H2O <=> Adenosine + L-homocysteine  (cytosol)
   Genes: T546_RS0111865
   MetaNetX MNXR578

2. O-Acetyl-L-homoserine acetate-lyase, EC 2.5.1.49
   O-Acetyl-L-homoserine + Reduced thioredoxin + thiosulfate(2-) <=> Acetate + H+ + L-homocysteine + Sulfite + Oxidized thioredoxin  (cytosol)
   Genes: T546_RS0103075
   MetaNetX MNXR93985

3. cysteine synthase (Thiosulfate), EC 2.5.1.47
   O-Acetyl-L-serine + Reduced thioredoxin + thiosulfate(2-) <=> Acetate + L-cysteine + H+ + Sulfite + Oxidized thioredoxin  (cytosol)
   Genes: T546_RS0105295 or T546_RS0113775 or T546_RS0103055
   MetaNetX MNXR82091

4. Cysteine Desulfhydrase, EC 4.4.1.1
   L-cysteine + H2O => Hydrogen sulfide + Ammonium + Pyruvate  (cytosol)
   Genes: T546_RS0105135 or T546_RS0103060
   MetaNetX MNXR82085

5. O-acetylhomoserine (thiol)-lyase, EC 2.5.1.49
   O-Acetyl-L-homoserine + Hydrogen sulfide => Acetate + H+ + L-homocysteine  (cytosol)
   Genes: T546_RS0103075
   MetaNetX MNXR30666

6. Cystathionine Beta-Synthase, EC 4.2.1.22
   L-homocysteine + L-serine => L-cystathionine + H2O  (cytosol)
   Genes: T546_RS0105130
   Rhea 10115; KEGG R01290; MetaNetX MNXR97019

7. Cystathionine G-Lyase, EC 4.4.1.1
   L-cystathionine + H2O => 2-Oxobutanoate + L-cysteine + Ammonium  (cytosol)
   Genes: T546_RS0105135
   Rhea 14008; KEGG R01001; MetaNetX MNXR97012

8. O-Acetyl-L-homoserine succinate-lyase (adding cysteine), EC 2.5.1.48
   O-Acetyl-L-homoserine + L-cysteine => Acetate + L-cystathionine + H+  (cytosol)
   Genes: T546_RS0103065
   MetaNetX MNXR79604

9. cystathionine b-lyase, EC 4.4.1.8
   L-cystathionine + H2O => L-homocysteine + Ammonium + Pyruvate  (cytosol)
   Genes: T546_RS0103060
   MetaNetX MNXR93712

10. 5-MethyltetrahydrofolateL-homocysteine S-methyltransferase, EC 2.1.1.13
   5-Methyltetrahydrofolate + L-homocysteine <=> H+ + L-methionine + 5,6,7,8-Tetrahydrofolate  (cytosol)
   Genes: T546_RS0106275 or T546_RS0106280
   MetaNetX MNXR3495

11. Methionine Adenosyltransferase, EC 2.5.1.6
   ATP + H2O + L-methionine => S-Adenosyl-L-methionine + phosphate + Diphosphate  (cytosol)
   Genes: T546_RS0107350 or T546_RS0108010
   Rhea 21083; KEGG R00177; MetaNetX MNXR101407

12. L-methionine-S-oxide reductase, reversible, EC 1.8.4.13, 1.8.4.14
   L-Methionine Sulfoxide + Reduced thioredoxin <=> H2O + L-methionine + Oxidized thioredoxin  (cytosol)
   Genes: T546_RS0113145
   MetaNetX MNXR83306

13. O-succinylhomoserine lyase reversible, EC 4.2.99.9
   L-cysteine + O-Succinyl-L-homoserine <=> L-cystathionine + H+ + Succinate  (cytosol)
   Genes: T546_RS0103065
   MetaNetX MNXR15065

14. cysteine synthase, EC 2.5.1.47
   O-Acetyl-L-serine + Hydrogen sulfide => Acetate + L-cysteine + H+  (cytosol)
   Genes: T546_RS0103055 or T546_RS0113775 or T546_RS0105295
   MetaNetX MNXR30965

15. O-succinylhomoserine lyase (H2S), irreversible, EC 4.2.99.9
   Hydrogen sulfide + O-Succinyl-L-homoserine => H+ + L-homocysteine + Succinate  (cytosol)
   Genes: T546_RS0103075
   MetaNetX MNXR32404

16. S-adenosylhomocysteine nucleosidase reversible, EC 3.2.2.9
   S-Adenosyl-L-homocysteine + H2O <=> Adenine + S-Ribosyl-L-homocysteine  (cytosol)
   Genes: T546_RS0116540 and T546_RS0116540
   MetaNetX MNXR579

17. S-ribosylhomocysteine cleavage enzyme, EC 4.4.1.21
   S-Ribosyl-L-homocysteine => 4,5-dihydroxy-2,3-pentanedione + L-homocysteine  (cytosol)
   Genes: T546_RS0107230
   MetaNetX MNXR4623

18. homoserine O-succinyltransferase, EC 2.3.1.46
   L-homoserine + Succinyl-CoA => CoA + O-Succinyl-L-homoserine  (cytosol)
   Genes: T546_RS0121800
   MetaNetX MNXR3051

19. O-succinylhomoserine lyase (elimination)
   H2O + O-Succinyl-L-homoserine => 2-Oxobutanoate + H+ + Ammonium + Succinate  (cytosol)
   Genes: T546_RS0103065

20. Serine acetyltransferase (EC 2.3.1.30)
   Acetyl-CoA + L-serine => O-Acetyl-L-serine + CoA  (cytosol)
   Genes: T546_RS0120610
   MetaNetX MNXR4808

21. L-Serine Ammonia-Lyase Ec:4.3.1.17
   L-serine => Ammonium + Pyruvate  (cytosol)
   Genes: T546_RS0104605 and T546_RS0104600
   MetaNetX MNXR84190

Genes: T546_RS0111865, T546_RS0116540, T546_RS0103075, T546_RS0105135, T546_RS0103060, T546_RS0103055, T546_RS0113775, T546_RS0105295, T546_RS0105130, T546_RS0121800, T546_RS0107350, T546_RS0108010, T546_RS0103065, T546_RS0113145, T546_RS0106275, T546_RS0106280, T546_RS0107230, T546_RS0120610, T546_RS0104605, T546_RS0104600